Organism: Neobacillus notoginsengisoli. Proteins placed by automatic annotation (unreviewed entries).

Sub-pathway: (4-hydroxyphenyl)pyruvate from prephenate (NAD(+) route)
Step 1 of 1: prephenate dehydrogenase (EC 1.3.1.12). Genes: D1B31_09990 (A0A417YVM2)
  prephenate + NAD(+) = 3-(4-hydroxyphenyl)pyruvate + CO2 + NADH [RHEA:13869]

Pathway: L-tyrosine biosynthesis (amino-acid biosynthesis) in Neobacillus notoginsengisoli.
